Pathway: Thiamine metabolism - Thiobacillus sedimenti
KEGG pathway tsw00730
Organism: Thiobacillus sedimenti (Prokaryotes > Bacteria > Betaproteobacteria > Thiobacillus)
Genes are placed on KEGG's reference pathway by orthology. The organism may not use every step.
Only part of this genome's gene assignments is listed here.
Class: Metabolism > Metabolism of cofactors and vitamins

Thiamine biosynthesis, archaea, AIR (+ NAD+) => TMP/TPP (module M00896, partly present)
Step 1: Glycine + NAD+ => ADP-5-ethyl-4-methylthiazole-2-carboxylate. Reaction R12026.
Step 2: ADP-5-ethyl-4-methylthiazole-2-carboxylate => 2-(2-Carboxy-4-methylthiazol-5-yl)ethyl phosphate. Reaction R10711.
Step 3: New starting compound: Aminoimidazole ribotide => 4-Amino-2-methyl-5-(phosphooxymethyl)pyrimidine. Aminoimidazole ribotide + S-Adenosyl-L-methionine <=> 4-Amino-2-methyl-5-(phosphooxymethyl)pyrimidine + 5'-Deoxyadenosine + L-Methionine + Formate + CO (R03472, EC 4.1.99.17). Catalysed by phosphomethylpyrimidine synthase: thiC (VA613_14335).
Step 4: 4-Amino-2-methyl-5-(phosphooxymethyl)pyrimidine => 4-Amino-5-hydroxymethyl-2-methylpyrimidine diphosphate. Reaction R04509.
Step 5: 4-Amino-5-hydroxymethyl-2-methylpyrimidine diphosphate + 2-(2-Carboxy-4-methylthiazol-5-yl)ethyl phosphate => Thiamin monophosphate. 4-Amino-5-hydroxymethyl-2-methylpyrimidine diphosphate + 2-(2-Carboxy-4-methylthiazol-5-yl)ethyl phosphate <=> Thiamin monophosphate + Diphosphate + CO2 (R10712, EC 2.5.1.3). Catalysed by thiamine-phosphate pyrophosphorylase: thiE (VA613_13610).
Step 6: Thiamin monophosphate => Thiamin diphosphate. ATP + Thiamin monophosphate <=> ADP + Thiamin diphosphate (R00617, EC 2.7.4.16). Catalysed by thiamine-monophosphate kinase: thiL (VA613_11980).

Further reactions
  Glycine => Iminoglycine. Glycine + Oxygen <=> Iminoglycine + Hydrogen peroxide (R07463, EC 1.4.3.19). Catalysed by glycine oxidase: thiO (VA613_10295).
  Thiamin monophosphate => Thiamine. Thiamin monophosphate + H2O <=> Thiamine + Orthophosphate (R02135, EC 3.1.3.100). Catalysed by ribosome biogenesis GTPase / thiamine phosphate phosphatase: rsgA (VA613_10150).
  4-Amino-5-hydroxymethyl-2-methylpyrimidine diphosphate + 4-Methyl-5-(2-phosphooxyethyl)thiazole => Thiamin monophosphate. 4-Amino-5-hydroxymethyl-2-methylpyrimidine diphosphate + 4-Methyl-5-(2-phosphooxyethyl)thiazole <=> Diphosphate + Thiamin monophosphate (R03223, EC 2.5.1.3). Catalysed by thiamine-phosphate pyrophosphorylase: thiE.
  Thiamin diphosphate => Thiamin monophosphate. Thiamin diphosphate + H2O <=> Thiamin monophosphate + Orthophosphate (R00615, EC 3.6.1.-). Catalysed by ribosome biogenesis GTPase / thiamine phosphate phosphatase: rsgA.
  Thiamin diphosphate => Thiamin triphosphate. Thiamin diphosphate + ADP <=> Thiamin triphosphate + AMP (R11319, EC 2.7.4.3). Catalysed by adenylate kinase: adk (VA613_05760).
  D-Glyceraldehyde 3-phosphate + Pyruvate => 1-Deoxy-D-xylulose 5-phosphate. Pyruvate + D-Glyceraldehyde 3-phosphate <=> 1-Deoxy-D-xylulose 5-phosphate + CO2 (R05636, EC 2.2.1.7). Catalysed by 1-deoxy-D-xylulose-5-phosphate synthase: dxs (VA613_04560).
